Heme O biosynthesis in Chitiniphilus eburneus

Class: Porphyrin-containing compound metabolism. Proteins placed by automatic annotation (unreviewed entries).

Sub-pathway: heme O from protoheme
Step 1 of 1: heme o synthase (EC 2.5.1.141). Genes: ctaB (FAZ21_14115, A0A4U0PQZ4)
  heme b + (2E,6E)-farnesyl diphosphate + H2O = Fe(II)-heme o + diphosphate [RHEA:28070]
